Secondary metabolism > terpenoids > carotenoid biosynthesis
Oryza sativa ssp. japonica, MapMan bin assignment (PLAZA 5.0)

Identifier: 9.1.6
Parent bin: Secondary metabolism > terpenoids
Child terms with annotated genes: Secondary metabolism > terpenoids > carotenoid biosynthesis > carotenes (9); Secondary metabolism > terpenoids > carotenoid biosynthesis > xanthophylls (9); Secondary metabolism > terpenoids > carotenoid biosynthesis > apocarotenoids (6)

Secondary metabolism > terpenoids > carotenoid biosynthesis > carotenes (9):
LOC4324196, LOC4328572, LOC4331854, LOC4342137, LOC4342680, LOC4347813, LOC4350758, LOC4352042, LOC4352846

Secondary metabolism > terpenoids > carotenoid biosynthesis > xanthophylls (9):
LOC4331152 LOC4331460 LOC4335625 LOC4335984 LOC4336753 LOC4349027 LOC4349224 LOC4349290 MHZ4

Secondary metabolism > terpenoids > carotenoid biosynthesis > apocarotenoids (6):
- LOC107275952 (carotenoid 9,10(9',10')-cleavage dioxygenase 1)
- LOC4330451 (9-cis-epoxycarotenoid dioxygenase NCED1, chloroplastic-like)
- LOC4346709 (carotenoid 9,10(9',10')-cleavage dioxygenase)
- LOC4352125 (9-cis-epoxycarotenoid dioxygenase NCED2, chloroplastic-like)
- LOC4352923 (carotenoid 9,10(9',10')-cleavage dioxygenase)
- LOC9266922 (carotenoid 9,10(9',10')-cleavage dioxygenase 1)
